L-phenylalanine biosynthesis in Ruania alba

Class: Amino-acid biosynthesis. Proteins placed by automatic annotation (unreviewed entries).

Sub-pathway: phenylpyruvate from prephenate
Step 1 of 1: prephenate dehydratase (EC 4.2.1.51). Genes: SAMN04488554_0823 (A0A1H5DWW5)
  prephenate + H(+) = 3-phenylpyruvate + CO2 + H2O [RHEA:21648]
